Organism: Ectothiorhodospira marina. Proteins placed by automatic annotation (unreviewed entries).

Sub-pathway: FMN from riboflavin (ATP route)
Step 1 of 1: riboflavin kinase (EC 2.7.1.26); FAD synthase (EC 2.7.7.2). Genes: SAMN05444515_105165 (A0A1H7K7E1)
  riboflavin + ATP = FMN + ADP + H(+) [RHEA:14357]
  FMN + ATP + H(+) = FAD + diphosphate [RHEA:17237]

Pathway: FMN biosynthesis (cofactor biosynthesis) in Ectothiorhodospira marina.
